One subsystem of AGORA2 Porphyromonas gingivalis TDC60, a genome-scale metabolic model of Porphyromonas gingivalis TDC60, version 2.01: 12 reactions and 12 genes.
Reactions are grouped by the subsystem they have in other AGORA2 strains.

- apoprotein + Coenzyme A => acyl carrier protein + proton + adenosine 3,5-bismonophosphate(4-) in the cytoplasm. acyl-carrier protein synthase (EC 2.7.8.7), encoded by WP_013815764.1 or PGTDC60_RS04090.
- ATP + pantetheine <=> ADP + proton + Pantetheine 4-phosphate in the cytoplasm. ATP:Pantothenate 4-Phosphotransferase (EC 2.7.1.33), encoded by 1030843.3.1524_8.peg.
- ATP + proton + Pantetheine 4-phosphate => Dephospho-CoA + Diphosphate in the cytoplasm. Phosphopantetheine Adenylyltransferase (Ec 2.7.7.3), encoded by 1030843.3.1439_15.peg or 1030843.3.384_16.peg.
- ATP + Dephospho-CoA => ADP + Coenzyme A + proton in the cytoplasm. Dephospho Coenzyme A Kinase (EC 2.7.1.24), encoded by 1030843.3.1558_12.peg.
- 2-Dehydropantoate <=> 3-methyl-2-oxobutanoate + formaldehyde in the cytoplasm. 2 dehydropantoate formaldehyde lyase 3 methyl 2 oxobutanoate forming, encoded by PGTDC60_RS09050.
- 3-methyl-2-oxobutanoate + Water + 5,10-Methylenetetrahydrofolate => 2-Dehydropantoate + 5,6,7,8-Tetrahydrofolate in the cytoplasm. 3-methyl-2-oxobutanoate hydroxymethyltransferase (EC 2.1.2.11), encoded by 1030843.3.1653.peg.
- 2-Dehydropantoate + proton + Nicotinamide adenine dinucleotide phosphate - reduced => Nicotinamide adenine dinucleotide phosphate + (R)-Pantoate in the cytoplasm. 2-dehydropantoate 2-reductase (EC 1.1.1.169), encoded by 1030843.3.2146.peg.
- beta-alanine + ATP + (R)-Pantoate => AMP + proton + (R)-Pantothenate + Diphosphate in the cytoplasm. pantothenate synthase (EC 6.3.2.1), encoded by 1030843.3.1553.peg.
- ATP + (R)-Pantothenate => D-4-Phosphopantothenate + ADP + proton in the cytoplasm. Pantothenate Kinase (EC 2.7.1.33), encoded by 1030843.3.1524_8.peg.
- D-4-Phosphopantothenate + ATP + L-cysteine => N-((R)-4-Phosphopantothenoyl)-L-cysteine + AMP + proton + Diphosphate in the cytoplasm. Phosphopantothenate-Cysteine Ligase (EC 6.3.2.-, 6.3.2.5), encoded by PGTDC60_RS00485.
- N-((R)-4-Phosphopantothenoyl)-L-cysteine + proton => Carbon dioxide + Pantetheine 4-phosphate in the cytoplasm. Phosphopantothenoylcysteine Decarboxylase (EC 4.1.1.36), encoded by 1030843.3.105.peg.
- D-4-Phosphopantothenate + CTP + L-cysteine => N-((R)-4-Phosphopantothenoyl)-L-cysteine + CMP + proton + Diphosphate in the cytoplasm. (R)-4-Phosphopantothenate:L-Cysteine Ligase Ec:6.3.2.5, encoded by 1030843.3.105.peg.

Subsystem: CoA synthesis